Tryptophan metabolism - Methylobacterium aquaticum
KEGG pathway maqu00380
Organism: Methylobacterium aquaticum (Prokaryotes > Bacteria > Alphaproteobacteria > Methylobacterium)
Projected from a reference pathway through KEGG orthologs, so not all of it need apply to this organism.
Class: Metabolism > Amino acid metabolism

## Reactions
  5-Hydroxy-L-tryptophan => Serotonin. 5-Hydroxy-L-tryptophan <=> Serotonin + CO2 (R02701, EC 4.1.1.28). Catalysed by aromatic-L-amino-acid/L-tryptophan decarboxylase: gadB (Maq22A_c11740).
  L-Tryptophan => Tryptamine. L-Tryptophan <=> Tryptamine + CO2 (R00685, EC 4.1.1.105, 4.1.1.28). Catalysed by aromatic-L-amino-acid/L-tryptophan decarboxylase: gadB.
  3-Hydroxyanthranilate => Cinnavalininate. 2 3-Hydroxyanthranilate + 4 Oxygen <=> Cinnavalininate + 2 Superoxide + 2 Hydrogen peroxide + 2 H+ (R02670, EC 1.11.1.21, 1.11.1.6). Catalysed by catalase: katE (Maq22A_1p30135), katE (Maq22A_c09845), katE (Maq22A_c17460); catalase-peroxidase: katG (Maq22A_c09060).
  Indole-3-acetaldehyde => Indole-3-acetate. Indole-3-acetaldehyde + NAD+ + H2O <=> Indole-3-acetate + NADH + H+ (R02678, EC 1.2.1.3). Catalysed by aldehyde dehydrogenase (NAD+): putA (Maq22A_c12590), putA (Maq22A_c12685), putA (Maq22A_c15750).
  (Indol-3-yl)acetamide => Indole-3-acetate. (Indol-3-yl)acetamide + H2O <=> Indole-3-acetate + Ammonia (R03096, EC 3.5.1.4). Catalysed by amidase: gatA (Maq22A_1p33135), gatA (Maq22A_c23980).
  3-Indoleacetonitrile => (Indol-3-yl)acetamide. (Indol-3-yl)acetamide <=> 3-Indoleacetonitrile + H2O (R04020, EC 4.2.1.84). Catalysed by nitrile hydratase subunit alpha: Maq22A_c20570; nitrile hydratase subunit beta: Maq22A_c20575.
  3-Hydroxykynurenamine => 4,8-Dihydroxyquinoline. 3-Hydroxykynurenamine + Oxygen <=> 4,8-Dihydroxyquinoline + Ammonia + Hydrogen peroxide (R04907, EC 1.4.3.4). Catalysed by monoamine oxidase: Maq22A_c24740.
  2-Oxoadipate => Glutaryl-CoA. 2-Oxoadipate + CoA + NAD+ <=> Glutaryl-CoA + CO2 + NADH + H+ (R01933, EC 1.2.1.-). Catalysed by dihydrolipoyl dehydrogenase: lpd (Maq22A_c11290), lpd (Maq22A_c13020), lpd (Maq22A_c16975), lpd (Maq22A_c19030), lpd (Maq22A_c21190); 2-oxoglutarate dehydrogenase E2 component (dihydrolipoamide succinyltransferase): aceF (Maq22A_c11300).
  Glutaryl-CoA => Crotonoyl-CoA. Glutaryl-CoA + Electron-transferring flavoprotein <=> Crotonoyl-CoA + Reduced electron-transferring flavoprotein + CO2 (R02488, EC 1.3.8.6). Catalysed by glutaryl-CoA dehydrogenase: caiA (Maq22A_c08955).
  Crotonoyl-CoA => (S)-3-Hydroxybutanoyl-CoA. (S)-3-Hydroxybutanoyl-CoA <=> Crotonoyl-CoA + H2O (R03026, EC 4.2.1.17). Catalysed by enoyl-CoA hydratase: caiD (Maq22A_c08630); 3-hydroxyacyl-CoA dehydrogenase / enoyl-CoA hydratase / 3-hydroxybutyryl-CoA epimerase: fadB (Maq22A_c09810).
  (S)-3-Hydroxybutanoyl-CoA => Acetoacetyl-CoA. (S)-3-Hydroxybutanoyl-CoA + NAD+ <=> Acetoacetyl-CoA + NADH + H+ (R01975, EC 1.1.1.35). Catalysed by 3-hydroxyacyl-CoA dehydrogenase / enoyl-CoA hydratase / 3-hydroxybutyryl-CoA epimerase: fadB.
  Acetoacetyl-CoA => Acetyl-CoA. 2 Acetyl-CoA <=> CoA + Acetoacetyl-CoA (R00238, EC 2.3.1.9). Catalysed by acetyl-CoA C-acetyltransferase: paaJ (Maq22A_1p33710), paaJ (Maq22A_1p33720), phaA (Maq22A_1p37465), paaJ (Maq22A_2p41955), Maq22A_2p41970, paaJ (Maq22A_c09800), paaJ (Maq22A_c25550).
  5-Hydroxykynurenine => 5-Hydroxykynurenamine. 5-Hydroxykynurenamine + CO2 <=> 5-Hydroxykynurenine (R04909, EC 4.1.1.28). Catalysed by aromatic-L-amino-acid/L-tryptophan decarboxylase: gadB.
  5-Hydroxykynurenamine => 4,6-Dihydroxyquinoline. 5-Hydroxykynurenamine + H2O + Oxygen <=> 4,6-Dihydroxyquinoline + Ammonia + Hydrogen peroxide + H2O (R04908, EC 1.4.3.4). Catalysed by monoamine oxidase: Maq22A_c24740.
  Serotonin => 5-Hydroxyindoleacetaldehyde. Serotonin + H2O + Oxygen <=> 5-Hydroxyindoleacetaldehyde + Ammonia + Hydrogen peroxide (R02908, EC 1.4.3.4). Catalysed by monoamine oxidase: Maq22A_c24740.
  5-Hydroxyindoleacetaldehyde => 5-Hydroxyindoleacetate. 5-Hydroxyindoleacetaldehyde + NAD+ + H2O <=> 5-Hydroxyindoleacetate + H+ + NADH (R04903, EC 1.2.1.3). Catalysed by aldehyde dehydrogenase (NAD+): putA.
  Tryptamine => Indole-3-acetaldehyde. Tryptamine + H2O + Oxygen <=> Indole-3-acetaldehyde + Ammonia + Hydrogen peroxide (R02173, EC 1.4.3.4). Catalysed by monoamine oxidase: Maq22A_c24740.
